L-histidine biosynthesis in Pseudovibrio axinellae

Class: Amino-acid biosynthesis. Proteins placed by automatic annotation (unreviewed entries).

Sub-pathway: L-histidine from 5-phospho-alpha-D-ribose 1-diphosphate
Step 1 of 9: ATP phosphoribosyltransferase (EC 2.4.2.17). Genes: hisG (PsAD2_04414, A0A165T645)
  1-(5-phospho-beta-D-ribosyl)-ATP + diphosphate = 5-phospho-alpha-D-ribose 1-diphosphate + ATP [RHEA:18473]
Step 2 of 9: phosphoribosyl-ATP diphosphatase (EC 3.6.1.31). Genes: hisE (PsAD2_01917, A0A165Z9W8)
  1-(5-phospho-beta-D-ribosyl)-ATP + H2O = 1-(5-phospho-beta-D-ribosyl)-5'-AMP + diphosphate + H(+) [RHEA:22828]
Step 3 of 9: phosphoribosyl-AMP cyclohydrolase (EC 3.5.4.19); phosphoribosyl-ATP diphosphatase (EC 3.6.1.31). Genes: hisI (PsAD2_00535, A0A166AKR1)
  1-(5-phospho-beta-D-ribosyl)-5'-AMP + H2O = 1-(5-phospho-beta-D-ribosyl)-5-[(5-phospho-beta-D-ribosylamino)methylideneamino]imidazole-4-carboxamide [RHEA:20049]
  1-(5-phospho-beta-D-ribosyl)-ATP + H2O = 1-(5-phospho-beta-D-ribosyl)-5'-AMP + diphosphate + H(+) [RHEA:22828]
Step 4 of 9: 1-(5-phosphoribosyl)-5-[(5-phosphoribosylamino)methylideneamino]imidazole-4-carboxamide isomerase (EC 5.3.1.16). Genes: hisA (PsAD2_01919, A0A165Z9Z9)
  1-(5-phospho-beta-D-ribosyl)-5-[(5-phospho-beta-D-ribosylamino)methylideneamino]imidazole-4-carboxamide = 5-[(5-phospho-1-deoxy-D-ribulos-1-ylimino)methylamino]-1-(5-phospho-beta-D-ribosyl)imidazole-4-carboxamide [RHEA:15469]
Step 5 of 9: imidazole glycerol-phosphate synthase (EC 4.3.2.10). Genes: hisF (PsAD2_01918, A0A165Z9Y6)
  5-[(5-phospho-1-deoxy-D-ribulos-1-ylimino)methylamino]-1-(5-phospho-beta-D-ribosyl)imidazole-4-carboxamide + L-glutamine = D-erythro-1-(imidazol-4-yl)glycerol 3-phosphate + 5-amino-1-(5-phospho-beta-D-ribosyl)imidazole-4-carboxamide + L-glutamate + H(+) [RHEA:24793]
Step 5 of 9: imidazole glycerol-phosphate synthase (EC 4.3.2.10); glutaminase (EC 3.5.1.2). Genes: hisH1 (PsAD2_01920, A0A165ZA10)
  5-[(5-phospho-1-deoxy-D-ribulos-1-ylimino)methylamino]-1-(5-phospho-beta-D-ribosyl)imidazole-4-carboxamide + L-glutamine = D-erythro-1-(imidazol-4-yl)glycerol 3-phosphate + 5-amino-1-(5-phospho-beta-D-ribosyl)imidazole-4-carboxamide + L-glutamate + H(+) [RHEA:24793]
  L-glutamine + H2O = L-glutamate + NH4(+) [RHEA:15889]
Step 6 of 9: imidazoleglycerol-phosphate dehydratase (EC 4.2.1.19). Genes: hisB (PsAD2_01922, A0A165ZA33)
  D-erythro-1-(imidazol-4-yl)glycerol 3-phosphate = 3-(imidazol-4-yl)-2-oxopropyl phosphate + H2O [RHEA:11040]
Step 7 of 9: histidinol-phosphate transaminase (EC 2.6.1.9). Genes: hisC2 (PsAD2_00340, A0A166AYK1)
  L-histidinol phosphate + 2-oxoglutarate = 3-(imidazol-4-yl)-2-oxopropyl phosphate + L-glutamate [RHEA:23744]
Step 9 of 9: histidinol dehydrogenase (EC 1.1.1.23). Genes: hisD (PsAD2_02477, A0A165YLN1)
  L-histidinol + 2 NAD(+) + H2O = L-histidine + 2 NADH + 3 H(+) [RHEA:20641]
